Organism: Pseudonocardia oroxyli. Proteins placed by automatic annotation (unreviewed entries).

Sub-pathway: 1,4-dihydroxy-2-naphthoate from chorismate
Step 2 of 7: 2-succinyl-5-enolpyruvyl-6-hydroxy-3-cyclohexene-1-carboxylic-acid synthase (EC 2.2.1.9). Genes: menD (SAMN05216377_102199, A0A1G7G3A3)
  isochorismate + 2-oxoglutarate + H(+) = 5-enolpyruvoyl-6-hydroxy-2-succinyl-cyclohex-3-ene-1-carboxylate + CO2 [RHEA:25593]
Step 4 of 7: o-succinylbenzoate synthase (EC 4.2.1.113). Genes: menC (SAMN05216377_10634, A0A1G7MSN7)
  (1R,6R)-6-hydroxy-2-succinyl-cyclohexa-2,4-diene-1-carboxylate = 2-succinylbenzoate + H2O [RHEA:10196]
Step 6 of 7: 1,4-dihydroxy-2-naphthoyl-CoA synthase (EC 4.1.3.36). Genes: menB (SAMN05216377_102177, A0A1G7G1B2), menB (SAMN05216377_109134, A0A1G7RT03)
  2-succinylbenzoyl-CoA + H(+) = 1,4-dihydroxy-2-naphthoyl-CoA + H2O [RHEA:26562]

Pathway: 1,4-dihydroxy-2-naphthoate biosynthesis (quinol/quinone metabolism) in Pseudonocardia oroxyli.
